Pathway: Carbon fixation pathways in prokaryotes - Niastella koreensis
KEGG pathway nko00720
Organism: Niastella koreensis (Prokaryotes > Bacteria > Bacteroidota > Niastella)
Projected from a reference pathway through KEGG orthologs, so not all of it need apply to this organism.
Class: Metabolism > Energy metabolism

[Reductive citrate cycle (Arnon-Buchanan cycle) (module M00173, partly present)]
(1) Acetyl-CoA => Pyruvate. 2 Reduced ferredoxin + Acetyl-CoA + CO2 + 2 H+ <=> 2 Oxidized ferredoxin + Pyruvate + CoA (R01196, EC 1.2.7.1, 1.2.7.11). Catalysed by 2-oxoglutarate/2-oxoacid ferredoxin oxidoreductase subunit alpha: Niako_6644; 2-oxoglutarate/2-oxoacid ferredoxin oxidoreductase subunit beta: Niako_6514; pyruvate-ferredoxin/flavodoxin oxidoreductase: Niako_1259. Alternatively: Pyruvate + CoA + Oxidized flavodoxin <=> Acetyl-CoA + CO2 + Reduced flavodoxin (R10866, EC 1.2.8.1). Catalysed by pyruvate-ferredoxin/flavodoxin oxidoreductase: Niako_1259.
(2) Pyruvate => Phosphoenolpyruvate. ATP + Pyruvate + H2O <=> AMP + Phosphoenolpyruvate + Orthophosphate (R00199, EC 2.7.9.2). Catalysed by pyruvate, water dikinase: Niako_1883, Niako_3844.
(3) Phosphoenolpyruvate => Oxaloacetate. Orthophosphate + Oxaloacetate <=> H2O + Phosphoenolpyruvate + CO2 (R00345, EC 4.1.1.31). Catalysed by phosphoenolpyruvate carboxylase: Niako_0113.
* Alternative to steps 2-3: Pyruvate => Oxaloacetate. ATP + Pyruvate + HCO3- <=> ADP + Orthophosphate + Oxaloacetate (R00344, EC 6.4.1.1). Catalysed by pyruvate carboxylase: Niako_0573.
(4) Oxaloacetate => (S)-Malate. (S)-Malate + NAD+ <=> Oxaloacetate + NADH + H+ (R00342, EC 1.1.1.37). Catalysed by malate dehydrogenase: Niako_0304.
(5) (S)-Malate <=> Fumarate. (S)-Malate <=> Fumarate + H2O (R01082, EC 4.2.1.2). Catalysed by fumarate hydratase, class II: Niako_5629.
(6) Fumarate <=> Succinate. Quinone + Succinate <=> Hydroquinone + Fumarate (R02164, EC 1.3.5.1). Catalysed by succinate dehydrogenase flavoprotein subunit: Niako_0893; succinate dehydrogenase iron-sulfur subunit: Niako_0894; succinate dehydrogenase cytochrome b subunit: Niako_0892, Niako_6881.
(7) Succinate => Succinyl-CoA. ATP + Succinate + CoA <=> ADP + Orthophosphate + Succinyl-CoA (R00405, EC 6.2.1.5). Catalysed by succinyl-CoA synthetase alpha subunit: Niako_0138; succinyl-CoA synthetase beta subunit: Niako_0380.
(8) Succinyl-CoA => 2-Oxoglutarate. 2 Reduced ferredoxin + Succinyl-CoA + CO2 + 2 H+ <=> 2 Oxidized ferredoxin + 2-Oxoglutarate + CoA (R01197, EC 1.2.7.11, 1.2.7.3). Catalysed by 2-oxoglutarate/2-oxoacid ferredoxin oxidoreductase subunit alpha: Niako_6644; 2-oxoglutarate/2-oxoacid ferredoxin oxidoreductase subunit beta: Niako_6514.
(9) 2-Oxoglutarate => Isocitrate. Isocitrate + NADP+ <=> 2-Oxoglutarate + CO2 + NADPH + H+ (R00267, EC 1.1.1.42). Catalysed by isocitrate dehydrogenase: Niako_4370, Niako_6867.
(10) Isocitrate => cis-Aconitate. Isocitrate <=> cis-Aconitate + H2O (R01900, EC 4.2.1.3). Catalysed by aconitate hydratase A / 2-methylisocitrate dehydratase: Niako_4481.
(11) cis-Aconitate => Citrate. Citrate <=> cis-Aconitate + H2O (R01325, EC 4.2.1.3). Catalysed by aconitate hydratase A / 2-methylisocitrate dehydratase: Niako_4481.
(12) Citrate => (3S)-Citryl-CoA. Reaction R01322. No gene is listed for this step.
(13) (3S)-Citryl-CoA => Oxaloacetate + Acetyl-CoA. Reaction R00354. No gene is listed for this step.

[Further reactions]
* Acetyl-CoA => Malonyl-CoA. ATP + Acetyl-CoA + HCO3- <=> ADP + Orthophosphate + Malonyl-CoA (R00742, EC 6.4.1.2). Catalysed by acetyl-CoA carboxylase, biotin carboxylase subunit: Niako_0310; acetyl-CoA carboxylase carboxyl transferase subunit alpha: Niako_4924; acetyl-CoA carboxylase carboxyl transferase subunit beta: Niako_0891; acetyl-CoA carboxylase biotin carboxyl carrier protein: Niako_0309.
* (S)-Methylmalonyl-CoA => (R)-Methylmalonyl-CoA. (R)-Methylmalonyl-CoA <=> (S)-Methylmalonyl-CoA (R02765, EC 5.1.99.1). Catalysed by methylmalonyl-CoA/ethylmalonyl-CoA epimerase: Niako_5637.
* (R)-Methylmalonyl-CoA <=> Succinyl-CoA (R00833, EC 5.4.99.2). Catalysed by methylmalonyl-CoA mutase, N-terminal domain: Niako_0991; methylmalonyl-CoA mutase, C-terminal domain: Niako_5626.
* Acetoacetyl-CoA => Acetyl-CoA. 2 Acetyl-CoA <=> CoA + Acetoacetyl-CoA (R00238, EC 2.3.1.9). Catalysed by acetyl-CoA C-acetyltransferase: Niako_1583.
* 10-Formyltetrahydrofolate => 5,10-Methenyltetrahydrofolate. 5,10-Methenyltetrahydrofolate + H2O <=> 10-Formyltetrahydrofolate + H+ (R01655, EC 3.5.4.9). Catalysed by methylenetetrahydrofolate dehydrogenase (NADP+) / methenyltetrahydrofolate cyclohydrolase: Niako_0168.
* 5,10-Methenyltetrahydrofolate => 5,10-Methylenetetrahydrofolate. 5,10-Methylenetetrahydrofolate + NADP+ <=> 5,10-Methenyltetrahydrofolate + NADPH (R01220, EC 1.5.1.5). Catalysed by methylenetetrahydrofolate dehydrogenase (NADP+) / methenyltetrahydrofolate cyclohydrolase: Niako_0168.
* 5,10-Methylenetetrahydrofolate => 5-Methyltetrahydrofolate. 5-Methyltetrahydrofolate + NAD+ <=> 5,10-Methylenetetrahydrofolate + NADH + H+ (R07168, EC 1.5.1.54). Catalysed by methylenetetrahydrofolate reductase (NADH): Niako_6084.
* Acetate => Acetyl-CoA. ATP + Acetate + CoA <=> AMP + Diphosphate + Acetyl-CoA (R00235, EC 6.2.1.1). Catalysed by acetyl-CoA synthetase: Niako_2287, Niako_6662.
